Organism: Oryza alta
Source: MapMan bin assignment (PLAZA 5.0)

Genes assigned to this bin (1):
- GWHGAZTO042285

MapMan bin: Photosynthesis > calvin cycle > ribose 5-phosphate isomerase
Identifier: 1.2.9
Parent bin: Photosynthesis > calvin cycle
